DNA replication - Runella rosea
KEGG pathway run03030
Organism: Runella rosea (Prokaryotes > Bacteria > Bacteroidota > Runella)
Projected from a reference pathway through KEGG orthologs, so not all of it need apply to this organism.
Class: Genetic Information Processing > Replication and repair

Genes:
- DR864_07505: 3'-5' exonuclease [K02342; EC 2.7.7.7]
- DR864_22425: 3'-5' exonuclease [K02342; EC 2.7.7.7]
- DR864_10110: DNA polymerase III subunit alpha [K02337; EC 2.7.7.7]
- DR864_26805: DNA polymerase III subunit gamma/tau [K02343; EC 2.7.7.7]
- DR864_07665: DNA polymerase III subunit delta [K02341; EC 2.7.7.7]
- holA (DR864_25850): DNA polymerase III subunit delta [K02340; EC 2.7.7.7]
- dnaN (DR864_16040): DNA polymerase III subunit beta [K02338; EC 2.7.7.7]
- dnaB (DR864_27555): replicative DNA helicase [K02314; EC 5.6.2.3]
- DR864_06005: DNA primase [K02316; EC 2.7.7.101]
- DR864_03250: single-stranded DNA-binding protein [K03111]
- DR864_03425: single-stranded DNA-binding protein [K03111]
- DR864_06215: single-stranded DNA-binding protein [K03111]
- DR864_03485: ribonuclease H [K03469; EC 3.1.26.4]
- DR864_16365: ribonuclease HII [K03470; EC 3.1.26.4]
- DR864_19190: DNA polymerase I [K02335; EC 2.7.7.7]
- DR864_08915: DNA ligase (NAD(+)) LigA [K01972; EC 6.5.1.2]
